# Fluorobenzoate degradation - Pectobacterium actinidiae
KEGG pathway pacb00364
Organism: Pectobacterium actinidiae (Prokaryotes > Bacteria > Enterobacteria > Pectobacterium)
Genes are placed on KEGG's reference pathway by orthology. The organism may not use every step.
Class: Metabolism > Xenobiotics biodegradation and metabolism

Reactions
Bromoxynil => 3,5-Dibromo-4-hydroxybenzamide. Bromoxynil + H2O <=> 3,5-Dibromo-4-hydroxybenzamide (R07780, EC 4.2.1.84). Catalysed by nitrile hydratase subunit alpha: nthA (M9782_00365); nitrile hydratase subunit beta: nthB (M9782_00360).
5-Fluoromuconolactone => 2-Maleylacetate. 5-Fluoromuconolactone + H2O <=> 2-Maleylacetate + Hydrofluoric acid (R08120, EC 3.1.1.45). Catalysed by carboxymethylenebutenolidase: M9782_03120.
4-Fluoromuconolactone => 2-Maleylacetate. 4-Fluoromuconolactone + H2O <=> 2-Maleylacetate + Hydrofluoric acid (R08121, EC 3.1.1.45). Catalysed by carboxymethylenebutenolidase: M9782_03120.
